Peptidyl-diphthamide biosynthesis in Botrytis fragariae

Class: Protein modification. Proteins placed by automatic annotation (unreviewed entries).

Member: 2-(3-amino-3-carboxypropyl)histidine synthase (EC 2.5.1.108). Genes: Bfra_010915 (A0A8H6EF88)
  L-histidyl-[translation elongation factor 2] + S-adenosyl-L-methionine = 2-[(3S)-amino-3-carboxypropyl]-L-histidyl-[translation elongation factor 2] + S-methyl-5'-thioadenosine + H(+) [RHEA:36783]
Member: diphthine methyl ester synthase (EC 2.1.1.314). Genes: Bfra_010151 (A0A8H6AMK3)
  2-[(3S)-amino-3-carboxypropyl]-L-histidyl-[translation elongation factor 2] + 4 S-adenosyl-L-methionine = diphthine methyl ester-[translation elongation factor 2] + 4 S-adenosyl-L-homocysteine + 3 H(+) [RHEA:42652]
Member. Genes: Bfra_010985 (A0A8H6AM34)
  [3Fe-4S](1+)-[protein] + Fe(2+)-[Dph3] = [3Fe-4S](0)-[protein] + Fe(3+)-[Dph3] [RHEA:71235]
  2 [3Fe-4S](0)-[protein] + 2 Fe(2+)-[Dph3] + NADH = 2 [4Fe-4S](1+)-[protein] + 2 [Dph3] + NAD(+) + H(+) [RHEA:71239]
Other members. Genes: Bfra_007402 (A0A8H6AJ19), Bfra_000695 (A0A8H6B2Z8)
